Organism: Helianthus annuus
Source: MapMan bin assignment (PLAZA 5.0)

Genes assigned to this bin (1):
- HanXRQChr17g0535991

MapMan bin: Lipid metabolism > lipid degradation > fatty acid degradation > alternative beta-oxidation > monofunctionial hydroxyacyl-CoA dehydrogenase
Identifier: 5.7.3.3.2
Parent bin: Lipid metabolism > lipid degradation > fatty acid degradation > alternative beta-oxidation
